One subsystem of AGORA2 Corynebacterium propinquum DSM 44285, a genome-scale metabolic model of Corynebacterium propinquum DSM 44285, version 2.01: 117 reactions and 101 genes.

- ATP + Water => ADP + proton + hydrogenphosphate in the cytosol. Demand for ATP, Cytosolic, no gene assigned. MetaNetX MNXR892.
- => DNA replication in the cytosol. DNA replication, encoded by g.29586.CDS.117 and g.29586.CDS.194 and unknown gene and g.29586.CDS.46 and unknown gene and g.29586.CDS.481 and g.29586.CDS.1675 and g.29586.CDS.657 and g.29586.CDS.1547 and g.29586.CDS.893 and (g.29586.CDS.1740 or g.29586.CDS.2128) and g.29586.CDS.1716 and g.29586.CDS.1706 and g.29586.CDS.1371 and unknown genes and g.29586.CDS.1511 and (g.29586.CDS.726 or g.29586.CDS.2178) and unknown gene and g.29586.CDS.1124 and g.29586.CDS.968 and g.29586.CDS.1364.
- => Protein biosynthesis in the cytosol. Protein biosynthesis, encoded by g.29586.CDS.9 and g.29586.CDS.1424 and g.29586.CDS.917 and g.29586.CDS.1760 and g.29586.CDS.1887 and g.29586.CDS.806 and unknown gene and g.29586.CDS.1803 and g.29586.CDS.1697 and g.29586.CDS.904 and g.29586.CDS.165 and g.29586.CDS.1622 and g.29586.CDS.1242 and g.29586.CDS.1745 and g.29586.CDS.1902 and g.29586.CDS.1905 and g.29586.CDS.1502 and g.29586.CDS.2041 and g.29586.CDS.1625 and g.29586.CDS.1654 and g.29586.CDS.1761 and g.29586.CDS.959 and g.29586.CDS.1114 and g.29586.CDS.1713 and g.29586.CDS.1323 and g.29586.CDS.988 and g.29586.CDS.413 and g.29586.CDS.991 and g.29586.CDS.908 and g.29586.CDS.1453 and g.29586.CDS.1518 and g.29586.CDS.1034 and g.29586.CDS.1407 and unknown gene and g.29586.CDS.1040 and g.29586.CDS.986 and g.29586.CDS.1130 and g.29586.CDS.1071 and g.29586.CDS.148 and g.29586.CDS.1799 and g.29586.CDS.1583 and g.29586.CDS.464 and g.29586.CDS.1451 and g.29586.CDS.1115 and unknown gene and g.29586.CDS.684 and g.29586.CDS.1640 and g.29586.CDS.823 and g.29586.CDS.2199 and g.29586.CDS.1783 and g.29586.CDS.1244 and g.29586.CDS.589 and g.29586.CDS.2018 and unknown gene and g.29586.CDS.1555 and g.29586.CDS.386 and g.29586.CDS.1618 and unknown gene and g.29586.CDS.1646 and g.29586.CDS.694 and g.29586.CDS.1285 and g.29586.CDS.1132 and g.29586.CDS.1695 and g.29586.CDS.433 and g.29586.CDS.140 and g.29586.CDS.1404 and g.29586.CDS.446 and g.29586.CDS.1854 and g.29586.CDS.662 and g.29586.CDS.1956 and g.29586.CDS.1594 and g.29586.CDS.460 and g.29586.CDS.1800 and g.29586.CDS.1677 and g.29586.CDS.322 and g.29586.CDS.1805 and g.29586.CDS.2191.
- => RNA transcription in the cytosol. RNA transcription, encoded by g.29586.CDS.1406 and g.29586.CDS.819 and unknown gene and g.29586.CDS.1633 and g.29586.CDS.1980 and unknown gene and g.29586.CDS.113 and g.29586.CDS.1771 and g.29586.CDS.1255 and unknown gene and g.29586.CDS.291 and g.29586.CDS.635 and g.29586.CDS.1538.
Boundary reactions, cytosol, leaves the system: 4-Hydroxy-benzyl alcohol; S-Adenosyl-4-methylthio-2-oxobutanoate; Sodium; Biotin; 5-Deoxyadenosine; L-homocysteine; KDO(2)-lipid IV(A) with laurate; teichuronic acid (GlcA + GalNac, 45 repeating unit); [ThiS protein].
Boundary reactions, cytosol, both ways: 4,5-dihydroxy-2,3-pentanedione; Produced biomass; Peptidoglycan polymer (n-1 subunits); Sulfur; Thiocarboxy-[ThiS protein].
Boundary reactions, extracellular space, both ways: 2-Demethylmenaquinone 8; 3-methyl-2-oxopentanoate; 4-Aminobenzoate; 4-Amino-5-hydroxymethyl-2-methylpyrimidine; 4-hydroxyphenylacetate; Citrate-Mg; Acetate; 2-Oxoglutarate; L-alanyl-L-aspartate; L-alanyl-L-glutamine; L-alanyl-L-glutamate; L-alanylglycine; L-alanyl-L-histidine; L-alanyl-L-leucine; L-alanyl-L-threonine; L-arginine; L-aspartate; calcium(2+); Cadmium; L-cysteinylglycine; Choline; Citrate; Chloride; Carbon dioxide; Co2+; Cu2+; Fe2+; Fe3+; glycolaldehyde; D-gluconate; L-glutamine; L-glutamate; Glycyl-L-asparagine; Glycyl-L-aspartate; glycine betaine; Glycerol 3-phosphate; Gly-Cys; Glycyl-L-glutamine; Glycyl-L-glutamate; Glycylleucine; Glycyl-L-methionine; Glycylphenylalanine; Glycylproline; Glycyl-L-tyrosine; Reduced glutathione; Guanine; proton; Water; Hg2+; Hypoxanthine; L-isoleucine; potassium; L-lactate; L-leucine; L-malate; Maltose; Maltohexaose; maltotriose; D-Methionine; L-methionine; L-methionyl-L-alanine; L-Methionine Sulfoxide; magnesium; Mn2+; Menaquinone 8; Nitrous oxide; Sodium; Nicotinate; Ammonium; Nitric oxide; Nitrite; Nitrate; O2; octadecanoate (n-C18:0); Ornithine; oxalate(2-); Lead; L-phenylalanine; Protoheme; hydrogenphosphate; Pimelate; (R)-Pantothenate; Propionate; L-proline; Pyridoxamine; Pyridoxal; Pyridoxine; Ubiquinone-8; L-serine; Siroheme; sulfate; Spermidine; Succinate; Thiamin; L-tyrosine; uracil; Uridine; L-valine; Zinc.

Subsystem: Exchange/demand reaction